Organism: Elaeis guineensis
Source: MapMan bin assignment (PLAZA 5.0)

Genes assigned to this bin (2):
- p5.00_sc00900_p0001
- p5.00_sc00009_p0166

MapMan bin: RNA processing > RNA 5'-end capping > mRNA cap methyltransferase
Identifier: 16.1.2
Parent bin: RNA processing > RNA 5'-end capping
